DUMP biosynthesis in Plasmodium inui San Antonio 1

Class: Pyrimidine metabolism. Proteins placed by automatic annotation (unreviewed entries).

Sub-pathway: dUMP from dCTP (dUTP route)
Step 2 of 2: dUTP diphosphatase (EC 3.6.1.23). Genes: C922_02269 (W7ADJ4)
  dUTP + H2O = dUMP + diphosphate + H(+) [RHEA:10248]
